One subsystem of AGORA2 Roseburia faecis M72, a genome-scale metabolic model of Roseburia faecis M72, version 2.01: 9 reactions and 8 genes.

reaction | equation | compartment | EC | gene rule | PMID
3,4-Dihydroxy-2-butanone-4-phosphate synthase | D-ribulose 5-phosphate(2-) => 3,4-dihydroxy-2-butanone 4-phosphate + Formate + H+ | cytosol | 4.1.99.12 | M72_RS01320 and M72_RS01320 | -
riboflavin synthase | 4-(1-D-Ribitylamino)-5-aminouracil + 3,4-dihydroxy-2-butanone 4-phosphate => 6,7-Dimethyl-8-(1-D-ribityl)lumazine + 2 H2O + phosphate | cytosol | 2.5.1.9 | M72_RS01315 | -
riboflavin synthase | 2 6,7-Dimethyl-8-(1-D-ribityl)lumazine => 4-(1-D-Ribitylamino)-5-aminouracil + Riboflavin | cytosol | 2.5.1.9 | M72_RS01325 | -
Riboflavin Kinase | ATP + Riboflavin => ADP + FMN + H+ | cytosol | 2.7.1.26 | M72_RS08405 and M72_RS08405 | -
FMN Adenylyltransferase | ATP + FMN + H+ => FAD + Diphosphate | cytosol | 2.7.7.2 | M72_RS08405 and M72_RS08405 | -
GTP cyclohydrolase II | GTP + 3 H2O => 2,5-Diamino-6-hydroxy-4-(5-phosphoribosylamino)-pyrimidine + Formate + 2 H+ + Diphosphate | cytosol | 3.5.4.25 | M72_RS01320 | -
diaminohydroxyphosphoribosylaminopyrimidine deaminase | 2,5-Diamino-6-hydroxy-4-(5-phosphoribosylamino)-pyrimidine + H2O + H+ => 5-Amino-6-(5-phosphoribosylamino)uracil + Ammonium | cytosol | 3.5.4.26 | M72_RS01330 and M72_RS01330 | -
5-amino-6-(5-phosphoribosylamino)uracil reductase | 5-Amino-6-(5-phosphoribosylamino)uracil + H+ + NADPH => 5-Amino-6-(5-phosphoribitylamino)uracil + NADP+ | cytosol | 1.1.1.193 | M72_RS01330 | -
GTP diphosphokinase | ATP + GTP => AMP + Guanosine 3-diphosphate 5-triphosphate + H+ | cytosol | 2.7.6.5 | M72_RS02385 or (M72_RS14345 or M72_RS03215) | -

Genes: M72_RS01330, M72_RS01320, M72_RS08405, M72_RS02385, M72_RS14345, M72_RS03215, M72_RS01315, M72_RS01325

Subsystem: Vitamin B2 metabolism